Protein processing in endoplasmic reticulum - Methanothermobacter marburgensis
KEGG pathway mmg04141
Organism: Methanothermobacter marburgensis (Prokaryotes > Archaea > Methanobacteriota > Methanothermobacter)
Genes are placed on KEGG's reference pathway by orthology. The organism may not use every step.
Class: Genetic Information Processing > Folding, sorting and degradation

The endoplasmic reticulum (ER) is a subcellular organelle where proteins are folded with the help of lumenal chaperones. Newly synthesized peptides enter the ER via the sec61 pore and are glycosylated. Correctly folded proteins are packaged into transport vesicles that shuttle them to the Golgi complex. Misfolded proteins are retained within the ER lumen in complex with molecular chaperones. Proteins that are terminally misfolded bind to BiP and are directed toward degradation through the proteasome in a process called ER-associated degradation (ERAD). Accumulation of misfolded proteins in the ER causes ER stress and activates a signaling pathway called the unfolded protein response (UPR). In certain severe situations, however, the protective mechanisms activated by the UPR are not sufficient to restore normal ER function and cells die by apoptosis.

## Genes
- MTBMA_c02560: SecE-related protein [K07342]
- cdcH (MTBMA_c02230): predicted cell division protein 48 [K13525]
- hspA (MTBMA_c12560): small heat shock protein [K13993]
- eif2A (MTBMA_c16940): predicted translation initiation factor 2, alpha subunit eIF2A [K03237]
